1307443.5 (emmamglass/PATHGENN): Pyrimidine metabolism
Organism: Fusobacterium hwasookii ChDC F206
27 reactions and 32 genes.
The model file names no subsystems; reactions are grouped by the subsystem or pathway that their identifiers have in BiGG, VMH, KEGG or MetaCyc, so a group may be only a fragment of its pathway.
Identifiers like apv:Apar_0977 are KEGG genes, often of other species, which seem to stand in for this genome's matching genes.

- Deoxyuridine + Phosphate ⇌ Uracil + deoxyribose-1-phosphate in the cytosol. deoxyuridine:orthophosphate 2-deoxy-D-ribosyltransferase (EC 2.4.2.1, 2.4.2.23, 2.4.2.3), encoded by apv:Apar_0977 or fhw:RN87_05250.
- Uracil + PRPP → PPi + H+ + UMP in the cytosol. UMP diphosphorylase (EC 2.4.2.9), encoded by fnc:HMPREF0946_00039 or fhw:RN87_05140.
- UMP + ATP + H+ ⇌ ADP + UDP in the cytosol. Ump Kinase (EC 2.7.4.14, 2.7.4.22, 2.7.4.4), encoded by fhw:RN87_00575 or fhw:RN87_00665.
- H2CO3 + H2O + 2 ATP + L-Glutamine → Carbamoylphosphate + 2 ADP + Phosphate + L-Glutamate + 2 H+ in the cytosol. CARBPSYN-RXN (EC 6.3.5.5), encoded by fhw:RN87_05155 or fhw:RN87_05160.
- L-Aspartate + Carbamoylphosphate → Phosphate + H+ + N-Carbamoyl-L-aspartate in the cytosol. ASPCARBTRANS-RXN (EC 2.1.3.2), encoded by fnt:HMPREF0405_01864.
- N-Carbamoyl-L-aspartate + H+ ⇌ H2O + S-Dihydroorotate in the cytosol. Dihydroorotase (EC 3.5.2.3), encoded by fhw:RN87_05150.
- S-Dihydroorotate + NAD ⇌ NADH + H+ + Orotate in the cytosol. (S)-Dihydroorotate:Nad+ Oxidoreductase (EC 1.3.1.14, 1.3.3.2), encoded by fpei:C4N17_05575 or oih:OB1493.
- Orotidylic acid + PPi + H+ ⇌ Orotate + PRPP in the cytosol. OPRT (EC 2.4.2.10), encoded by fhw:RN87_05205.
- CMP + ATP + H+ ⇌ ADP + CDP in the cytosol. Cytidylate Kinase (EC 2.7.4.14, 2.7.4.25), encoded by fhw:RN87_00575.
- CDP + trdrd ⇌ dCDP + H2O + trdox in the cytosol. 2'-Deoxycytidine diphosphate:oxidized-thioredoxin 2'-oxidoreductase (EC 1.17.4.1), encoded by psor:RSJ16_14285 or fhw:RN87_02825 or fnt:HMPREF0405_00005.
- dCMP + ATP + H+ ⇌ ADP + dCDP in the cytosol. Cytidylate Kinase (EC 2.7.4.14, 2.7.4.25), encoded by fhw:RN87_00575.
- trdrd + UDP ⇌ dUDP + trdox + H2O in the cytosol. 2'-Deoxyuridine 5'-diphosphate:oxidized-thioredoxin (EC 1.17.4.1), encoded by psor:RSJ16_14285 or fhw:RN87_02825 or fnt:HMPREF0405_00005.
- dUMP + ATP + H+ ⇌ ADP + dUDP in the cytosol. ATP:dUMP phosphotransferase (EC 2.7.4.4, 2.7.4.9), encoded by fhw:RN87_10675.
- NADPH + H+ + trdox ⇌ NADP + trdrd in the cytosol. Thioredoxin Reductase (Nadph) (EC 1.6.4.5, 1.8.1.9), encoded by tsm:ASU32_13775 or elm:ELI_0642 or fhw:RN87_08630 or fhw:RN87_01410.
- dUTP + H2O → PPi + 2 H+ + dUMP in the cytosol. Dutp Pyrophosphatase (EC 3.6.1.19, 3.6.1.23), encoded by cst:CLOST_0588 or fhw:RN87_08070 or ntr:B0W44_04475.
- H2O + H+ + dCMP ⇌ NH3 + dUMP in the cytosol. Dcmp Aminohydrolase (EC 3.5.4.12), encoded by fhw:RN87_00530.
- 5-10-Methylenetetrahydrofolate + dUMP → dTMP + Dihydrofolate in the cytosol. 5,10-Methylenetetrahydrofolate:dUMP C-methyltransferase (EC 2.1.1.45), encoded by fhw:RN87_10965.
- dTMP + ATP + H+ ⇌ dTDP + ADP in the cytosol. Thymidylate Kinase (EC 2.7.4.12, 2.7.4.13, 2.7.4.9), encoded by fhw:RN87_10675.
- ATP + dTDP ⇌ TTP + ADP in the cytosol. ATP:dTDP phosphotransferase (EC 2.7.4.6), no gene assigned.
- Hydracrylic acid + NADP ⇌ 3-Oxopropanoate + NADPH + H+ in the cytosol. 3-Hydroxypropionate:Nadp+ Oxidoreductase (EC 1.1.1.-, 1.1.1.298), encoded by fhw:RN87_04620 or amyt:AMYT_0392.
- H+ + Orotidylic acid → CO2 + UMP in the cytosol. ODCase (EC 4.1.1.23), encoded by fne:FSDG_01797.
- 3-Ureidopropanoate + H2O + 2 H+ → CO2 + NH3 + beta-Alanine in the cytosol. Beta-ureidopropionase (EC 3.5.1.6), encoded by rbn:RBXJA2T_00395.
- 3-Ureidoisobutyrate + H2O + 2 H+ → L-3-Amino-isobutyrate + CO2 + NH3 in the cytosol. 3-Ureidoisobutyrate amidohydrolase (EC 3.5.1.6), encoded by rbn:RBXJA2T_00395.
- 5-Methylcytosine + H2O + H+ ⇌ Thymine + NH3 in the cytosol. 5-Methylcytosine aminohydrolase (EC 3.5.4.1), encoded by loki:Lokiarch_40350.
- Cytosine + H2O + H+ → NH3 + Uracil in the cytosol. Cytosine aminohydrolase (EC 3.5.4.1), encoded by loki:Lokiarch_40350.
- H2O + ATP + L-Glutamine + UTP → ADP + Phosphate + L-Glutamate + CTP + 2 H+ in the cytosol. CTP synthase (EC 6.3.4.2), encoded by hhm:BN341_18130.
- ATP + NH3 + UTP → ADP + Phosphate + CTP + 2 H+ in the cytosol. Utp:Ammonia Ligase (Adp-Forming) (EC 6.3.4.2), encoded by hhm:BN341_18130.